Organism: Paeniglutamicibacter Y32M11, genome GCF_019285735.1 (Actinomycetota); 3 of 3 orthologous groups of one pathway present.

- ThrB, Homoserine kinase (COG0083; EC 2.7.1.39): KUF55_RS11330 (WP_218816708.1, 311 aa)
- SrkA, Homoserine kinase (COG2334; EC 2.7.1.39): KUF55_RS02475 (WP_132362412.1, 252 aa), KUF55_RS13065 (WP_218816870.1, 405 aa)
- ThrC, Threonine synthase (COG0498; EC 4.2.3.1): KUF55_RS11335 (WP_132358348.1, 366 aa)

Pathway or system: Threonine biosynthesis.
